MapMan bin: Coenzyme metabolism > iron-sulfur cluster assembly machinery > plastidial SUF system > assembly phase > SUF-SE sulfur transfer complex > component SUF-E1
Species: Brassica oleracea
Database: MapMan bin assignment (PLAZA 5.0)
Identifier: 7.11.1.1.2.2
Parent bin: Coenzyme metabolism > iron-sulfur cluster assembly machinery > plastidial SUF system > assembly phase > SUF-SE sulfur transfer complex

Genes assigned to this bin (1):
- BolC1t02180H
